Nitrogen metabolism in Muricauda antarctica CGMCC 1 12174
Subsystem of EMBL GEMs Muricauda antarctica CGMCC 1 12174, a genome-scale metabolic model of Muricauda antarctica CGMCC 1 12174. It holds 10 reactions and 8 genes.
The model file names no subsystems; reactions are grouped by the subsystem or pathway that their identifiers have in BiGG, VMH, KEGG or MetaCyc, so a group may be only a fragment of its pathway.

1. Agmatine deaminase (AGMDA), EC 3.5.3.12
   Agmatine + H2O -> H+ + Ammonium + N-Carbamoylputrescine  (cytosol)
   Genes: WP_072881893.1

2. N-carbamoylputrescine amidohydrolase (CBPAH)
   2 H+ + 2 H2O + N-Carbamoylputrescine -> Bicarbonate + Ammonium + Putrescine  (cytosol)
   Genes: WP_072881891.1

3. Allantoinase (ALLTN), EC 3.5.2.5
   Allantoin + H2O -> Allantoate + H+  (cytosol)
   Genes: WP_072877515.1 or WP_072877838.1

4. GLYCL 2 (GLYCL_2), EC 2.1.2.10
   CO2 + 5,10-Methylenetetrahydrofolate + Nicotinamide adenine dinucleotide - reduced + Ammonium -> Glycine + Nicotinamide adenine dinucleotide + 5,6,7,8-Tetrahydrofolate  (cytosol)
   Genes: WP_072880521.1

5. Carboxylic acid dissociation (H2CO3D)
   CO2 + H2O <-> Carbonic acid  (cytosol)
   Genes: WP_072876255.1

6. Ferredoxin-nitrate reductase (NAR_syn), EC 1.7.7.2
   2 H+ + Nitrate + 2 Reduced ferredoxin -> H2O + Nitrite + 2 Oxidized ferredoxin  (cytosol)
   Genes: WP_072879859.1

7. Nitric Oxide reductase (cytochrome b) periplasmic (NORZpp)
   Menaquinol 8 [cytosol] + 2 Nitric oxide [periplasm] -> Menaquinone 8 [cytosol] + H2O [periplasm] + Nitrous oxide [periplasm]
   Genes: WP_072880185.1

8. Nitrite Reductase (Ubiquinole-8, periplasm) (NTRIR3pp)
   3 Ubiquinol-8 [cytosol] + 2 H+ [periplasm] + Nitrite [periplasm] -> 3 Ubiquinone-8 [cytosol] + 2 H2O [periplasm] + Ammonium [periplasm]

9. Nitrite Reductase (Menaquinole-8, periplasm) (NTRIR4pp)
   3 Menaquinol 8 [cytosol] + 2 H+ [periplasm] + Nitrite [periplasm] -> 3 Menaquinone 8 [cytosol] + 2 H2O [periplasm] + Ammonium [periplasm]

10. Ureidoglycolate hydrolase (UGLYCH), EC 3.5.3.19
   2 H+ + H2O + (-)-Ureidoglycolate -> CO2 + Glyoxylate + 2 Ammonium  (cytosol)